MapMan bin: Carbohydrate metabolism > starch metabolism > biosynthesis > ISA1-ISA2 isoamylase-type starch debranching complex > component ISA1
Species: Sorghum bicolor
Database: MapMan bin assignment (PLAZA 5.0)
Identifier: 3.2.2.6.1
Parent bin: Carbohydrate metabolism > starch metabolism > biosynthesis > ISA1-ISA2 isoamylase-type starch debranching complex

Genes assigned to this bin (1):
- LOC8081346 (isoamylase 1, chloroplastic)
